Carbohydrates and related molecules in Roseovarius indicus B108
Subsystem of EMBL GEMs Roseovarius indicus B108, a genome-scale metabolic model of Roseovarius indicus B108. It holds 8 reactions and 6 genes.
The model file names no subsystems; reactions are grouped by the subsystem or pathway that their identifiers have in BiGG, VMH, KEGG or MetaCyc, so a group may be only a fragment of its pathway.

reaction | equation | compartment | EC | gene rule | PMID
Aldehyde dehydrogenase  propanal  NAD | H2O + Nicotinamide adenine dinucleotide + Propanal → 2 H+ + Nicotinamide adenine dinucleotide - reduced + Propionate (n-C3:0) | cytosol | - | RIdsm_RS05460 [WP_057820018_1] | -
Aldehyde dehydrogenase  aminoacetaldehyde  NAD | H2O + Nicotinamide adenine dinucleotide + Aminoacetaldehyde → Glycine + H+ + Nicotinamide adenine dinucleotide - reduced | cytosol | - | RIdsm_RS05460 [WP_057820018_1] | -
Aldehyde dehydrogenase  hexanal  NAD | H2O + Nicotinamide adenine dinucleotide + Hexanal → 2 H+ + Hexanoate (n-C6:0) + Nicotinamide adenine dinucleotide - reduced | cytosol | 1.2.1.3, 1.2.1.36, 1.2.1.48 | RIdsm_RS05460 [WP_057820018_1] | -
Arabinose reductase | L-Arabinose + H+ + Nicotinamide adenine dinucleotide phosphate - reduced ⇌ Nicotinamide adenine dinucleotide phosphate + L Arabinitol | cytosol | 1.1.1.2, 1.1.1.21 | RIdsm_RS05710 [WP_057821115_1] | -
FORAMD | H2O + Formamide → Formate + Ammonium | cytosol | 3.5.1.49 | RIdsm_RS03775 [WP_057818923_1] or WP_082647371.1 | -
Galactarate dehydratase | D Galactarate → H2O + 5 Dehydro 4 deoxy D glucarate | cytosol | 4.2.1.42 | RIdsm_RS09095 [WP_057813877_1] | -
5 dehydro 4 deoxyglucarate aldolase | 5 Dehydro 4 deoxy D glucarate → Pyruvate + 2 Hydroxy 3 oxopropanoate | cytosol | 4.1.2.20 | - | -
2 hydroxy 3 oxopropionate reductase  NAD | (R)-Glycerate + Nicotinamide adenine dinucleotide ⇌ H+ + Nicotinamide adenine dinucleotide - reduced + 2 Hydroxy 3 oxopropanoate | cytosol | 1.1.1, 1.1.1.60 | WP_074939788.1 | -